A KEGG organism pathway
Organism: Dechloromonas aquae (Prokaryotes > Bacteria > Betaproteobacteria > Dechloromonas)
Genes are placed on KEGG's reference pathway by orthology. The organism may not use every step.
Only part of this genome's gene assignments is listed here.

Reactions
Trinitrotoluene => 4-Hydroxylamino-2,6-dinitrotoluene. Trinitrotoluene + 2 NADPH + 2 H+ <=> 4-Hydroxylamino-2,6-dinitrotoluene + 2 NADP+ + H2O (R08014, EC 1.-.-.-). Catalysed by nitroreductase / dihydropteridine reductase: nfsB (VX159_01130), nfsB (VX159_05990); N-ethylmaleimide reductase: VX159_01465.
Trinitrotoluene => 4-Hydroxylamino-2,6-dinitrotoluene. Trinitrotoluene + 2 NADH + 2 H+ <=> 4-Hydroxylamino-2,6-dinitrotoluene + 2 NAD+ + H2O (R08017, EC 1.-.-.-). Catalysed by nitroreductase / dihydropteridine reductase: nfsB; N-ethylmaleimide reductase: VX159_01465.
Trinitrotoluene => 2-Hydroxylamino-4,6-dinitrotoluene. Trinitrotoluene + 2 NADH + 2 H+ <=> 2-Hydroxylamino-4,6-dinitrotoluene + 2 NAD+ + H2O (R08042, EC 1.-.-.-). Catalysed by nitroreductase / dihydropteridine reductase: nfsB; N-ethylmaleimide reductase: VX159_01465.

Name of this pathway: Nitrotoluene degradation - Dechloromonas aquae
KEGG pathway daj00633
Class: Metabolism > Xenobiotics biodegradation and metabolism
